Fatty Acid Metabolism in Marinilactibacillus psychrotolerans DSM 19582
Subsystem of EMBL GEMs Marinilactibacillus psychrotolerans DSM 19582, a genome-scale metabolic model of Marinilactibacillus psychrotolerans DSM 19582. It holds 4 reactions.
The model file names no subsystems; reactions are grouped by the subsystem or pathway that their identifiers have in BiGG, VMH, KEGG or MetaCyc, so a group may be only a fragment of its pathway.

- H+ + NADPH + O2 + Stearoyl-CoA (n-C18:0CoA) → 2 H2O + NADP+ + Octadecenoyl-CoA (n-C18:1CoA) in the cytosol. Stearoyl CoA desaturase  n C180CoA   n C181CoA (EC 1.14.19.1), no gene assigned.
- ATP + 8 CoA + 6 FAD + 7 H2O + Hexadecenoate (n-C16:1) + 7 NAD+ → 8 Acetyl-CoA + AMP + 6 FADH2 + 7 H+ + 7 NADH + Diphosphate in the cytosol. FAO11, no gene assigned.
- 3 H+ + Malonyl-CoA + 2 NADPH + Octadecanoate (n-C18:0) → CO2 + CoA + H2O + 2 NADP+ + Arachidic acid in the cytosol. FAS200, no gene assigned.
- H2O + Phosphatidyl 1D myo inositol → 1,2-Diacyl-sn-glycerol (dihexadecanoyl, n-C16:0) + H+ + 1D-myo-Inositol 1-phosphate in the cytosol. PLCD, no gene assigned.